Protein homeostasis > ubiquitin-proteasome system > membrane-associated protein degradation > ER-associated protein degradation (ERAD) > HRD1 E3 ubiquitin ligase complex > adaptor protein component HRD3
Beta vulgaris subsp. vulgaris, MapMan bin assignment (MapMan store resource 534)

Identifier: 19.2.4.2.1.3
Parent bin: Protein homeostasis > ubiquitin-proteasome system > membrane-associated protein degradation > ER-associated protein degradation (ERAD) > HRD1 E3 ubiquitin ligase complex

Genes assigned to this bin (1):
- bv8_188540_qzxw
